One subsystem of EMBL GEMs Chlorobaculum limnaeum DSM 1677, a genome-scale metabolic model of Chlorobaculum limnaeum DSM 1677: 4 reactions and 3 genes.
The model file names no subsystems; reactions are grouped by the subsystem or pathway that their identifiers have in BiGG, VMH, KEGG or MetaCyc, so a group may be only a fragment of its pathway.

- 5-amino-1-(5-phospho-D-ribosyl)imidazole + H2O -> 4-Amino-5-hydroxymethyl-2-methylpyrimidine + Glycolaldehyde + 0.5 O2 + Phosphate in the cytosol. 4 amino 5 hydroxymethyl 2 methylpyrimidine synthetase, encoded by WP_069811390.1.
- 2 S-Adenosyl-L-methionine + Uroporphyrinogen III -> 2 S-Adenosyl-L-homocysteine + 2 H+ + Dihydrosirohydrochlorin in the cytosol. Uroporphyrinogen methyltransferase (EC 2.1.1.107), encoded by WP_069810843.1.
- NAD+ + Dihydrosirohydrochlorin -> H+ + NADH + Sirohydrochlorin in the cytosol. Sirohydrochlorin dehydrogenase  NAD (EC 1.3.1.76), encoded by WP_069810844.1.
- Fe2+ + Sirohydrochlorin -> 2 H+ + Siroheme in the cytosol. Sirohydrochlorin ferrochetalase (EC 4.99.1.4), no gene assigned.

Subsystem: Coenzymes and prosthetic groups